A KEGG organism pathway
Organism: Tannerella serpentiformis (Prokaryotes > Bacteria > Bacteroidota > Tannerella)
Genes are placed on KEGG's reference pathway by orthology. The organism may not use every step.

Reaction sequence 1 (genes listed for only part of it)
(1) 2-Oxoglutarate + Enzyme N6-(lipoyl)lysine => [Dihydrolipoyllysine-residue succinyltransferase] S-succinyldihydrolipoyllysine. Reaction R00621 then R03316 or R01700. No gene is listed for this step.
(2) [Dihydrolipoyllysine-residue succinyltransferase] S-succinyldihydrolipoyllysine <=> Succinyl-CoA + Enzyme N6-(dihydrolipoyl)lysine. Reaction R02570. No gene is listed for this step.
(3) Enzyme N6-(dihydrolipoyl)lysine <=> Enzyme N6-(lipoyl)lysine. Enzyme N6-(dihydrolipoyl)lysine + NAD+ <=> Enzyme N6-(lipoyl)lysine + NADH + H+ (R07618, EC 1.8.1.4). Catalysed by dihydrolipoyl dehydrogenase: lpdA (BCB71_05490).
- Alternative to steps 1-2: 2-Oxoglutarate <=> Succinyl-CoA. 2 Reduced ferredoxin + Succinyl-CoA + CO2 + 2 H+ <=> 2 Oxidized ferredoxin + 2-Oxoglutarate + CoA (R01197, EC 1.2.7.11, 1.2.7.3). Catalysed by 2-oxoglutarate/2-oxoacid ferredoxin oxidoreductase subunit alpha: BCB71_02270, BCB71_08365; 2-oxoglutarate/2-oxoacid ferredoxin oxidoreductase subunit beta: BCB71_02275, BCB71_08370; 2-oxoglutarate ferredoxin oxidoreductase subunit delta: BCB71_12360; 2-oxoglutarate ferredoxin oxidoreductase subunit gamma: BCB71_02280.
(4) Succinyl-CoA <=> Succinate. Reaction R00405 or R00432 or R00727 or R10343. No gene is listed for this step.
(5) Succinate <=> Fumarate. Quinone + Succinate <=> Hydroquinone + Fumarate (R02164, EC 1.3.5.1). Catalysed by succinate dehydrogenase flavoprotein subunit: BCB71_10045; succinate dehydrogenase iron-sulfur subunit: BCB71_10050; succinate dehydrogenase cytochrome b subunit: BCB71_10040.
(6) Fumarate <=> (S)-Malate. (S)-Malate <=> Fumarate + H2O (R01082, EC 4.2.1.2). Catalysed by fumarate hydratase subunit alpha: BCB71_00015; fumarate hydratase subunit beta: BCB71_00010; fumarate hydratase, class II: fumC (BCB71_01670).
(7) (S)-Malate <=> Oxaloacetate. (S)-Malate + NAD+ <=> Oxaloacetate + NADH + H+ (R00342, EC 1.1.1.37). Catalysed by malate dehydrogenase: BCB71_04030.

Further reactions
- Pyruvate <=> Acetyl-CoA. 2 Reduced ferredoxin + Acetyl-CoA + CO2 + 2 H+ <=> 2 Oxidized ferredoxin + Pyruvate + CoA (R01196, EC 1.2.7.1, 1.2.7.11). Catalysed by 2-oxoglutarate/2-oxoacid ferredoxin oxidoreductase subunit alpha: BCB71_02270, BCB71_08365; 2-oxoglutarate/2-oxoacid ferredoxin oxidoreductase subunit beta: BCB71_02275, BCB71_08370; pyruvate-ferredoxin/flavodoxin oxidoreductase: nifJ (BCB71_06255).
- Oxaloacetate => Phosphoenolpyruvate. ATP + Oxaloacetate <=> ADP + Phosphoenolpyruvate + CO2 (R00341, EC 4.1.1.49). Catalysed by phosphoenolpyruvate carboxykinase (ATP): pckA (BCB71_08320).

Compounds on the reference map, across all species
Pyruvate; Acetyl-CoA; 2-Oxoglutarate; Oxaloacetate; Succinate; Thiamin diphosphate; Phosphoenolpyruvate; Succinyl-CoA; Fumarate; (S)-Malate; Citrate; Isocitrate; cis-Aconitate; 2-(alpha-Hydroxyethyl)thiamine diphosphate; Oxalosuccinate; 3-Carboxy-1-hydroxypropyl-ThPP; Enzyme N6-(lipoyl)lysine; Enzyme N6-(dihydrolipoyl)lysine; [Dihydrolipoyllysine-residue succinyltransferase] S-succinyldihydrolipoyllysine; [Dihydrolipoyllysine-residue acetyltransferase] S-acetyldihydrolipoyllysine

The pathway described above: Citrate cycle (TCA cycle) - Tannerella serpentiformis
KEGG pathway toh00020
Class: Metabolism > Carbohydrate metabolism

The citrate cycle (TCA cycle, Krebs cycle) is an important aerobic pathway for the final steps of the oxidation of carbohydrates and fatty acids. The cycle starts with acetyl-CoA, the activated form of acetate, derived from glycolysis and pyruvate oxidation for carbohydrates and from beta oxidation of fatty acids. The two-carbon acetyl group in acetyl-CoA is transferred to the four-carbon compound of oxaloacetate to form the six-carbon compound of citrate. In a series of reactions two carbons in citrate are oxidized to CO2 and the reaction pathway supplies NADH for use in the oxidative phosphorylation and other metabolic processes. The pathway also supplies important precursor metabolites including 2-oxoglutarate. At the end of the cycle the remaining four-carbon part is transformed back to oxaloacetate. According to the genome sequence data, many organisms seem to lack genes for the full cycle, but contain genes for specific segments.

Modules complete in this genome
- Gluconeogenesis, oxaloacetate => fructose-6P (M00003)
- Pyruvate oxidation, pyruvate => acetyl-CoA (M00307)

Related pathways
- Glycolysis / Gluconeogenesis; Fatty acid biosynthesis; Oxidative phosphorylation; Arginine biosynthesis; Alanine, aspartate and glutamate metabolism; Valine, leucine and isoleucine degradation; D-Amino acid metabolism; Glyoxylate and dicarboxylate metabolism
